MapMan bin: Protein modification > phosphorylation > TKL protein kinase superfamily > protein kinase (LRR-II)
Species: Capsicum annuum
Database: MapMan bin assignment (PLAZA 5.0)
Identifier: 18.4.1.2
Parent bin: Protein modification > phosphorylation > TKL protein kinase superfamily

Genes assigned to this bin (12):
CAN.G497.30, CAN.G1010.18, CAN.G1156.28, CAN.G523.93, CAN.G701.4, CAN.G728.6, CAN.G1177.6, CAN.G411.71, CAN.G10.7, CAN.G184.32, CAN.G233.1, CAN.G1190.11
